Cellular respiration > oxidative phosphorylation > cytochrome c reductase complex > component QCR7
Lotus japonicus, MapMan bin assignment (PLAZA 5.0)

Identifier: 2.4.3.6
Parent bin: Cellular respiration > oxidative phosphorylation > cytochrome c reductase complex

Genes assigned to this bin (1):
- Lj1g0024003
